A KEGG organism pathway
Organism: Planococcus daihaiensis (Prokaryotes > Bacteria > Bacilli > Planococcus)
Projected from a reference pathway through KEGG orthologs, so not all of it need apply to this organism.
Only part of this genome's gene assignments is listed here.

Reactions
(2S,4S)-4-Hydroxy-2,3,4,5-tetrahydrodipicolinate => 2,3,4,5-Tetrahydrodipicolinate. 2,3,4,5-Tetrahydrodipicolinate + NAD+ + H2O <=> (2S,4S)-4-Hydroxy-2,3,4,5-tetrahydrodipicolinate + NADH + H+ (R04198, EC 1.17.1.8). Catalysed by 4-hydroxy-tetrahydrodipicolinate reductase: dapB (DHX103_00910).
(2S,4S)-4-Hydroxy-2,3,4,5-tetrahydrodipicolinate => 2,3,4,5-Tetrahydrodipicolinate. 2,3,4,5-Tetrahydrodipicolinate + NADP+ + H2O <=> (2S,4S)-4-Hydroxy-2,3,4,5-tetrahydrodipicolinate + NADPH + H+ (R04199, EC 1.17.1.8). Catalysed by 4-hydroxy-tetrahydrodipicolinate reductase: dapB.

This pathway is Lysine biosynthesis - Planococcus daihaiensis.
KEGG pathway pdai00300
Class: Metabolism > Amino acid metabolism
